Cell wall organisation > hemicellulose > xyloglucan > modification and degradation > xyloglucan endotransglucosylase/hydrolase
Arabidopsis thaliana, MapMan bin assignment (PLAZA 5.0)

Identifier: 21.2.1.2.6
Parent bin: Cell wall organisation > hemicellulose > xyloglucan > modification and degradation

Genes assigned to this bin (2):
- XTH31 (xyloglucan endo-transglycosylase-related 8)
- XTH32 (xyloglucan endotransglucosylase/hydrolase 32)
